MapMan bin: Photosynthesis > photophosphorylation > photosystem II > PS-II complex > component PsbM
Species: Triticum aestivum
Database: MapMan bin assignment (PLAZA 5.0)
Identifier: 1.1.1.2.7
Parent bin: Photosynthesis > photophosphorylation > photosystem II > PS-II complex

Genes assigned to this bin (6):
- psbM (photosystem II protein M)
- TraesCS4B03G0423200
- TraesCS1D03G0532600
- TraesCS3D03G0459900
- TraesCS1D03G0159700
- TraesCS5B03G0682500
